One subsystem of AGORA2 Sinobacterium caligoides DSM 100316, a genome-scale metabolic model of Sinobacterium caligoides DSM 100316, version 2.01: 6 reactions and 6 genes.

1. L-2-Amino-6-oxopimelate conversion to 2,3,4,5-Tetrahydrodipicolinate (spontaneous)
   L-2-Amino-6-oxopimelate → H2O + H+ + 2,3,4,5-Tetrahydrodipicolinate  (cytosol)

2. tetrahydrodipicolinate succinylase, EC 2.3.1.117
   H2O + Succinyl-CoA + 2,3,4,5-Tetrahydrodipicolinate → CoA + N-Succinyl-2-L-amino-6-oxoheptanedioate  (cytosol)
   Genes: Sinobacterium_caligoides_DSM_100316__.RAST.CDS.1501

3. succinyl-diaminopimelate desuccinylase, EC 3.5.1.18
   H2O + N-Succinyl-LL-2,6-diaminoheptanedioate → LL-2,6-Diaminoheptanedioate + Succinate  (cytosol)
   Genes: Sinobacterium_caligoides_DSM_100316__.RAST.CDS.404

4. diaminopimelate epimerase, EC 5.1.1.7
   LL-2,6-Diaminoheptanedioate ⇌ meso-2,6-Diaminoheptanedioate  (cytosol)
   Genes: Sinobacterium_caligoides_DSM_100316__.RAST.CDS.2544

5. diaminopimelate decarboxylase, EC 4.1.1.20
   meso-2,6-Diaminoheptanedioate + H+ → CO2 + L-lysine  (cytosol)
   Genes: Sinobacterium_caligoides_DSM_100316__.RAST.CDS.2543 or Sinobacterium_caligoides_DSM_100316__.RAST.CDS.529

6. Lysine 2,3-aminomutase (EC 5.4.3.2)
   L-lysine ⇌ (3S)-3,6-Diaminohexanoate  (cytosol)
   Genes: Sinobacterium_caligoides_DSM_100316__.RAST.CDS.3665

Subsystem: Lysine metabolism